Pathway: Glyoxylate and dicarboxylate metabolism - Ctenocephalides felis (cat flea)
KEGG pathway cfel00630
Organism: Ctenocephalides felis (cat flea) (Eukaryotes > Animals > Insects > other Insecta)
Genes are placed on KEGG's reference pathway by orthology. The organism may not use every step.
Class: Metabolism > Carbohydrate metabolism

[Photorespiration (module M00532, partly present)]
Step 1: D-Ribulose 1,5-bisphosphate => 2-Phosphoglycolate + 3-Phospho-D-glycerate. Reaction R03140. No gene is listed for this step.
Step 2: 2-Phosphoglycolate => Glycolate. 2-Phosphoglycolate + H2O <=> Glycolate + Orthophosphate (R01334, EC 3.1.3.18). Catalysed by phosphoglycolate phosphatase: 113385086, 113386930.
Step 3: Glycolate + Oxygen <=> Glyoxylate + Hydrogen peroxide (R00475, EC 1.1.3.15). Catalysed by (S)-2-hydroxy-acid oxidase: 113370141, 113370154, 113370502.
Step 4: Hydrogen peroxide => Oxygen. Reaction R00009. No gene is listed for this step.
Step 5: From the product of step 3: Glyoxylate + L-Glutamate => 2-Oxoglutarate + Glycine. Glycine + 2-Oxoglutarate <=> Glyoxylate + L-Glutamate (R00372, EC 2.6.1.44). Catalysed by alanine-glyoxylate transaminase / (R)-3-amino-2-methylpropionate-pyruvate transaminase: 113367554, 113367556, 113367641, 113367643; alanine-glyoxylate transaminase / serine-glyoxylate transaminase / serine-pyruvate transaminase: 113366966, Agxt (113368298).
Alternative to step 5: Glyoxylate => Glycine. L-Alanine + Glyoxylate <=> Pyruvate + Glycine (R00369, EC 2.6.1.44). Catalysed by alanine-glyoxylate transaminase / (R)-3-amino-2-methylpropionate-pyruvate transaminase: 113367554, 113367556, 113367641, 113367643; alanine-glyoxylate transaminase / serine-glyoxylate transaminase / serine-pyruvate transaminase: 113366966, Agxt.
Step 6: Glycine => L-Serine. 5,10-Methylenetetrahydrofolate + Glycine + H2O <=> Tetrahydrofolate + L-Serine (R00945, EC 2.1.2.1). Catalysed by glycine hydroxymethyltransferase: Shmt (113372257).
Step 7: L-Serine + Glyoxylate <=> Hydroxypyruvate + Glycine (R00588, EC 2.6.1.45). Catalysed by alanine-glyoxylate transaminase / serine-glyoxylate transaminase / serine-pyruvate transaminase: 113366966, Agxt.
Step 8: Hydroxypyruvate => D-Glycerate. D-Glycerate + NAD+ <=> Hydroxypyruvate + NADH + H+ (R01388, EC 1.1.1.81). Catalysed by glyoxylate/hydroxypyruvate reductase: 113377433. Alternatively: D-Glycerate + NADP+ <=> Hydroxypyruvate + NADPH + H+ (R01392, EC 1.1.1.79, 1.1.1.81). Catalysed by glyoxylate/hydroxypyruvate reductase: 113377433.
Step 9: D-Glycerate => 3-Phospho-D-glycerate. Reaction R01514. No gene is listed for this step.
Step 10: From the product of step 7: Glycine => Ammonia. Glycine + Tetrahydrofolate + NAD+ <=> 5,10-Methylenetetrahydrofolate + Ammonia + CO2 + NADH + H+ (R01221, EC 1.4.1.27). Catalysed by glycine cleavage system P protein (glycine dehydrogenase): 113363997, 113380575; dihydrolipoyl dehydrogenase: 113376882; glycine cleavage system T protein (aminomethyltransferase): 113385585; glycine cleavage system H protein: 113363412, 113365547, 113365552.

[Glyoxylate cycle (module M00012, partly present)]
Step 1: Acetyl-CoA + Oxaloacetate <=> Citrate. Citrate + CoA <=> Acetyl-CoA + H2O + Oxaloacetate (R00351, EC 2.3.3.1). Catalysed by citrate synthase: 113364121, 113373593, 113374833, 113385715, 113385810.
Step 2: Citrate <=> cis-Aconitate. Citrate <=> cis-Aconitate + H2O (R01325, EC 4.2.1.3). Catalysed by aconitate hydratase: 113376955, 113377146.
Step 3: cis-Aconitate <=> Isocitrate. Isocitrate <=> cis-Aconitate + H2O (R01900, EC 4.2.1.3). Catalysed by aconitate hydratase: 113376955, 113377146.
Step 4: Isocitrate => Glyoxylate. Reaction R00479. No gene is listed for this step.
Step 5: Acetyl-CoA + Glyoxylate => (S)-Malate. Reaction R00472 or R00473 then R10612. No gene is listed for this step.
Step 6: (S)-Malate <=> Oxaloacetate. (S)-Malate + NAD+ <=> Oxaloacetate + NADH + H+ (R00342, EC 1.1.1.37). Catalysed by malate dehydrogenase: 113365874, 113366151; malate dehydrogenase: 113377602.

[Further reactions]
Acetyl-CoA => Acetoacetyl-CoA. 2 Acetyl-CoA <=> CoA + Acetoacetyl-CoA (R00238, EC 2.3.1.9). Catalysed by acetyl-CoA C-acetyltransferase: Acat1 (113369891).
Glycolate <=> Glyoxylate. Glycolate + NADP+ <=> Glyoxylate + NADPH + H+ (R00465, EC 1.1.1.79). Catalysed by glyoxylate/hydroxypyruvate reductase: 113377433.
L-Glutamate => L-Glutamine. ATP + L-Glutamate + Ammonia <=> ADP + Orthophosphate + L-Glutamine (R00253, EC 6.3.1.2). Catalysed by glutamine synthetase: 113372464, 113383122, 113383758, 113383812.
Hydroxypyruvate <=> 2-Hydroxy-3-oxopropanoate (R01394, EC 5.3.1.22). Catalysed by hydroxypyruvate isomerase: 113376060, 113377732.
Acetate => Acetyl-CoA. ATP + Acetate + CoA <=> AMP + Diphosphate + Acetyl-CoA (R00235, EC 6.2.1.1). Catalysed by acetyl-CoA synthetase: 113388213.
N-Formylderivatives => Formate. L-Formylkynurenine + H2O <=> Formate + L-Kynurenine (R01959, EC 3.5.1.9). Catalysed by arylformamidase: 113371315.

[Modules complete in this genome]
Glycine cleavage system (M00621)
